Organism: Yoonia rosea. Proteins placed by automatic annotation (unreviewed entries).

Sub-pathway: thiamine phosphate from 4-amino-2-methyl-5-diphosphomethylpyrimidine and 4-methyl-5-(2-phosphoethyl)-thiazole
Step 1 of 1: thiamine phosphate synthase (EC 2.5.1.3). Genes: SAMN05421665_0066 (A0A1R3W9U9)
  4-methyl-5-(2-phosphooxyethyl)-thiazole + 4-amino-2-methyl-5-(diphosphooxymethyl)pyrimidine + H(+) = thiamine phosphate + diphosphate [RHEA:22328]
  2-[(2R,5Z)-2-carboxy-4-methylthiazol-5(2H)-ylidene]ethyl phosphate + 4-amino-2-methyl-5-(diphosphooxymethyl)pyrimidine + 2 H(+) = thiamine phosphate + CO2 + diphosphate [RHEA:47844]
  2-(2-carboxy-4-methylthiazol-5-yl)ethyl phosphate + 4-amino-2-methyl-5-(diphosphooxymethyl)pyrimidine + 2 H(+) = thiamine phosphate + CO2 + diphosphate [RHEA:47848]

Not placed at a step:
Member: thiazole synthase (EC 2.8.1.10). Genes: thiG (SAMN05421665_0067, A0A1R3W9S8)
  [ThiS sulfur-carrier protein]-C-terminal-Gly-aminoethanethioate + 2-iminoacetate + 1-deoxy-D-xylulose 5-phosphate = [ThiS sulfur-carrier protein]-C-terminal Gly-Gly + 2-[(2R,5Z)-2-carboxy-4-methylthiazol-5(2H)-ylidene]ethyl phosphate + 2 H2O + H(+) [RHEA:26297]
Member: aminopyrimidine aminohydrolase (EC 3.5.99.2). Genes: SAMN05421665_0061 (A0A1R3W9R9)
  4-amino-5-aminomethyl-2-methylpyrimidine + H2O = 4-amino-5-hydroxymethyl-2-methylpyrimidine + NH4(+) [RHEA:31799]
  thiamine + H2O = 5-(2-hydroxyethyl)-4-methylthiazole + 4-amino-5-hydroxymethyl-2-methylpyrimidine + H(+) [RHEA:17509]
Other members. Genes: SAMN05421665_0070 (A0A1R3WC04)

Pathway: thiamine diphosphate biosynthesis (cofactor biosynthesis) in Yoonia rosea.
